Organism: Marinobacter manganoxydans MnI7-9. Proteins placed by automatic annotation (unreviewed entries).

Sub-pathway: phosphatidylglycerol from CDP-diacylglycerol
Step 2 of 2: phosphatidylglycerophosphatase (EC 3.1.3.27). Genes: KYE_04366 (G6YPV8)
  a 1,2-diacyl-sn-glycero-3-phospho-(1'-sn-glycero-3'-phosphate) + H2O = a 1,2-diacyl-sn-glycero-3-phospho-(1'-sn-glycerol) + phosphate [RHEA:33751]

Pathway: phosphatidylglycerol biosynthesis (phospholipid metabolism) in Marinobacter manganoxydans MnI7-9.
